EMBL GEMs Paenibacillus antarcticus CECT 5836: NAD Metabolism
Organism: Paenibacillus antarcticus CECT 5836
4 reactions and 3 genes.
The model file names no subsystems; reactions are grouped by the subsystem or pathway that their identifiers have in BiGG, VMH, KEGG or MetaCyc, so a group may be only a fragment of its pathway.

1. Nicotinamide ribonucleotide phosphohydrolase (NMNHYD), EC 3.1.3.5
   H2O + NMN -> Phosphate + N Ribosylnicotinamide C11H15N2O5  (cytosol)
   Genes: WP_068651234.1

2. Purine nucleoside phosphorylase (PNP), EC 2.4.2.1
   Phosphate + N Ribosylnicotinamide C11H15N2O5 <-> H+ + Nicotinamide + Alpha-D-Ribose 1-phosphate  (cytosol)
   Genes: WP_068647751.1 or WP_068649105.1

3. Nucleotide phosphatase (NP1), EC 2.4.2.1
   H+ + Nicotinate + Alpha-D-Ribose 1-phosphate -> Phosphate + Nicotinate D-ribonucleoside  (cytosol)

4. Nicotinate D-ribonucleotide synthase (ATP) (NICRNS), EC 2.7.1.173
   ATP + Nicotinate D-ribonucleoside -> ADP + H+ + Nicotinate D-ribonucleotide  (cytosol)
   Genes: WP_068651234.1